Organism: Anthoscopus minutus. Proteins placed by automatic annotation (unreviewed entries).

Sub-pathway: N-acetyl-alpha-D-glucosamine 1-phosphate from alpha-D-glucosamine 6-phosphate (route I)
Step 1 of 2: glucosamine-phosphate N-acetyltransferase (EC 2.3.1.4). Genes: Gnpnat1 (ANTMIN_R12226, A0A7L2EH12)
  D-glucosamine 6-phosphate + acetyl-CoA = N-acetyl-D-glucosamine 6-phosphate + CoA + H(+) [RHEA:10292]
Step 2 of 2: phosphoacetylglucosamine mutase (EC 5.4.2.3). Genes: Pgm3 (ANTMIN_R01059, A0A7L2E7E2)
  N-acetyl-alpha-D-glucosamine 1-phosphate = N-acetyl-D-glucosamine 6-phosphate [RHEA:23804]

Sub-pathway: alpha-D-glucosamine 6-phosphate from D-fructose 6-phosphate
Step 1 of 1: glutamine--fructose-6-phosphate transaminase (isomerizing) (EC 2.6.1.16). Genes: Gfpt1 (ANTMIN_R07498, A0A7L2E6H0), Gfpt2 (ANTMIN_R08573, A0A7L2EQ73)
  D-fructose 6-phosphate + L-glutamine = D-glucosamine 6-phosphate + L-glutamate [RHEA:13237]

Pathway: UDP-N-acetyl-alpha-D-glucosamine biosynthesis (nucleotide-sugar biosynthesis) in Anthoscopus minutus.
